A KEGG organism pathway
Organism: Austrofundulus limnaeus (annual killifish) (Eukaryotes > Animals > Fishes > other Teleostei)
The steps and any description are KEGG's general ones. This genome's genes are matched to them by orthology.

Genes:
  cdk7 (106534381): cyclin-dependent kinase 7 [K02202; EC 2.7.11.22, 2.7.11.23]
  tbp (106513144): TATA-box-binding protein [K03120]
  tbpl1 (106524887): TATA box-binding protein-like protein 1 [K03120]
  tbpl2 (106527305): TATA box-binding protein-like protein 2 [K03120]
  gtf2a1 (106526333): transcription initiation factor TFIIA large subunit [K03122]
  gtf2b (106530335): transcription initiation factor TFIIB [K03124]
  taf1 (106531992): LOW QUALITY PROTEIN: transcription initiation factor TFIID subunit 1-like [K03125; EC 2.3.1.48, 2.7.11.1]
  taf12 (106523761): transcription initiation factor TFIID subunit 12 [K03126]
  taf13 (106532181): transcription initiation factor TFIID subunit 13 [K03127]
  taf2 (106533395): transcription initiation factor TFIID subunit 2 [K03128]
  106519044: transcription initiation factor TFIID subunit 4-like [K03129]
  taf4 (106525189): transcription initiation factor TFIID subunit 4-like [K03129]
  106527037: transcription initiation factor TFIID subunit 4-like [K03129]
  106531020: transcription initiation factor TFIID subunit 4-like [K03129]
  taf4 (106536411): transcription initiation factor TFIID subunit 4 [K03129]
  taf5 (106518796): transcription initiation factor TFIID subunit 5 [K03130]
  taf5l (106531346): TAF5-like RNA polymerase II p300/CBP-associated factor-associated factor 65 kDa subunit 5L [K03130]
  106511090: TAF6-like RNA polymerase II p300/CBP-associated factor-associated factor 65 kDa subunit 6L [K03131]
  taf6 (106516358): transcription initiation factor TFIID subunit 6 [K03131]
  taf6l (106531363): TAF6-like RNA polymerase II p300/CBP-associated factor-associated factor 65 kDa subunit 6L [K03131]
  taf7 (106515054): transcription initiation factor TFIID subunit 7-like isoform X1 [K03132]
  taf10 (106537341): transcription initiation factor TFIID subunit 10 [K03134]
  taf11 (106535868): transcription initiation factor TFIID subunit 11 [K03135]
  gtf2e1 (106523144): transcription initiation factor TFIIE subunit alpha [K03136]
  gtf2e2 (106515198): transcription initiation factor TFIIE subunit beta [K03137]
  gtf2f1 (106526314): transcription initiation factor TFIIF subunit alpha [K03138]
  gtf2f2 (106513948): transcription initiation factor TFIIF subunit beta [K03139; EC 5.6.2.-]
  106519707: transcription initiation factor TFIIF subunit beta [K03139; EC 5.6.2.-]
  gtf2h1 (106521177): general transcription factor IIH subunit 1 [K03141]
  gtf2h2 (106531760): general transcription factor IIH subunit 2-like [K03142]
  gtf2h3 (106523812): general transcription factor IIH subunit 3 isoform X1 [K03143]
  gtf2h4 (106531002): general transcription factor IIH subunit 4 [K03144]
  ccnh (106537031): cyclin-H [K06634]
  mnat1 (106532274): CDK-activating kinase assembly factor MAT1 [K10842]
  ercc3 (106513952): TFIIH basal transcription factor complex helicase XPB subunit [K10843; EC 5.6.2.4]
  ercc2 (106522775): TFIIH basal transcription factor complex helicase XPD subunit isoform X1 [K10844; EC 5.6.2.3]
  gtf2h5 (106511098): general transcription factor IIH subunit 5 [K10845]
  taf9 (106511633): transcription initiation factor TFIID subunit 9 [K14535]
  106535380: transcription initiation factor TFIID subunit 8-like [K14649]
  taf3 (106523640): transcription initiation factor TFIID subunit 3 [K14650]

This pathway is Basal transcription factors - Austrofundulus limnaeus (annual killifish).
KEGG pathway alim03022
Class: Genetic Information Processing > Transcription
